# Cell cycle organisation > cell cycle control > regulation > regulatory kinase (WEE1)

Organism: Punica granatum
Source: MapMan bin assignment (PLAZA 5.0)

Genes assigned to this bin (2):
- PGR090G0002
- PGR119G2278

Identifier: 13.1.2.4
Parent bin: Cell cycle organisation > cell cycle control > regulation
